Gluconeogenesis in Pseudomonas duriflava

Class: Carbohydrate biosynthesis. Proteins placed by automatic annotation (unreviewed entries).

Member: pyruvate, water dikinase (EC 2.7.9.2). Genes: IQ22_02696 (A0A562Q9S9)
  pyruvate + ATP + H2O = phosphoenolpyruvate + AMP + phosphate + 2 H(+) [RHEA:11364]
Member: glucose-6-phosphate isomerase (EC 5.3.1.9). Genes: pgi (IQ22_03791, A0A562Q2E4)
  alpha-D-glucose 6-phosphate = beta-D-fructose 6-phosphate [RHEA:11816]
Member: triose-phosphate isomerase (EC 5.3.1.1). Genes: tpiA (IQ22_03774, A0A562Q2F4)
  D-glyceraldehyde 3-phosphate = dihydroxyacetone phosphate [RHEA:18585]
Member: phosphoenolpyruvate carboxykinase (ATP) (EC 4.1.1.49). Genes: pckA (IQ22_00509, A0A562QKP2)
  oxaloacetate + ATP = phosphoenolpyruvate + ADP + CO2 [RHEA:18617]
